Fatty acid beta-oxidation in Hymenobacter jejuensis

Class: Lipid metabolism. Proteins placed by automatic annotation (unreviewed entries).

Member: 3-hydroxyacyl-CoA dehydrogenase (EC 1.1.1.35). Genes: FHG12_06140 (A0A5B7ZXJ5)
  a (3S)-3-hydroxyacyl-CoA + NAD(+) = a 3-oxoacyl-CoA + NADH + H(+) [RHEA:22432]
